L-valine degradation in Aotus nancymaae

Class: Amino-acid degradation. Proteins placed by automatic annotation (unreviewed entries).

Member: 3-hydroxyisobutyrate dehydrogenase (EC 1.1.1.31). Genes: ENSANAG00000025352.1 (A0A2K5D1X6)
  3-hydroxy-2-methylpropanoate + NAD(+) = 2-methyl-3-oxopropanoate + NADH + H(+) [RHEA:17681]
Member: 3-hydroxyisobutyryl-CoA hydrolase (EC 3.1.2.4). Genes: ENSANAG00000021490.1 (A0A2K5CDU3)
  3-hydroxy-2-methylpropanoyl-CoA + H2O = 3-hydroxy-2-methylpropanoate + CoA + H(+) [RHEA:20888]
